Organism: Utricularia gibba
Source: MapMan bin assignment (PLAZA 5.0)

Genes assigned to this bin (1):
- unitig_578.g16611

MapMan bin: Protein modification > glycosylation > N-linked glycosylation > dolichol-phosphate-linked oligosaccharide precursor assembly > flippase (RFT1)
Identifier: 18.1.1.4.12
Parent bin: Protein modification > glycosylation > N-linked glycosylation > dolichol-phosphate-linked oligosaccharide precursor assembly
